Organism: Parambassis ranga. Proteins placed by automatic annotation (unreviewed entries).

Sub-pathway: serotonin from L-tryptophan
Step 1 of 2: tryptophan 5-monooxygenase (EC 1.14.16.4). Genes: LOC114433141 (A0A6P7HNW6), tph1a (A0A6P7KEM9), tph2 (A0A6P7KFA9)
  (6R)-L-erythro-5,6,7,8-tetrahydrobiopterin + L-tryptophan + O2 = 5-hydroxy-L-tryptophan + (4aS,6R)-4a-hydroxy-L-erythro-5,6,7,8-tetrahydrobiopterin [RHEA:16709]

Pathway: serotonin biosynthesis (aromatic compound metabolism) in Parambassis ranga.
